Peptidoglycan biosynthesis in Paucilactobacillus suebicus DSM 5007 = KCTC 3549

Class: Cell wall biogenesis. Proteins placed by automatic annotation (unreviewed entries).

Member: D-alanine--D-alanine ligase (EC 6.3.2.4). Genes: ddl (FD16_GL000065, A0A0R1W727)
  2 D-alanine + ATP = D-alanyl-D-alanine + ADP + phosphate + H(+) [RHEA:11224]
Member: UDP-N-acetylmuramate dehydrogenase (EC 1.3.1.98). Genes: murB (FD16_GL000132, A0A0R1WD65)
  UDP-N-acetyl-alpha-D-muramate + NADP(+) = UDP-N-acetyl-3-O-(1-carboxyvinyl)-alpha-D-glucosamine + NADPH + H(+) [RHEA:12248]
Member: glutamate racemase (EC 5.1.1.3). Genes: murI (FD16_GL000013, A0A0R1WEY9)
  L-glutamate = D-glutamate [RHEA:12813]
Member: UDP-N-acetylmuramoyl-L-alanine--D-glutamate ligase (EC 6.3.2.9). Genes: murD (FD16_GL002311, A0A0R1W3X8)
  UDP-N-acetyl-alpha-D-muramoyl-L-alanine + D-glutamate + ATP = UDP-N-acetyl-alpha-D-muramoyl-L-alanyl-D-glutamate + ADP + phosphate + H(+) [RHEA:16429]
Member: UDP-N-acetylglucosamine 1-carboxyvinyltransferase (EC 2.5.1.7). Genes: murA (FD16_GL000895, A0A0R1W0M7), murA (FD16_GL000081, A0A0R1W6I3)
  phosphoenolpyruvate + UDP-N-acetyl-alpha-D-glucosamine = UDP-N-acetyl-3-O-(1-carboxyvinyl)-alpha-D-glucosamine + phosphate [RHEA:18681]
Member: phospho-N-acetylmuramoyl-pentapeptide-transferase (EC 2.7.8.13). Genes: mraY (FD16_GL002312, A0A0R1W403)
  UDP-N-acetyl-alpha-D-muramoyl-L-alanyl-gamma-D-glutamyl-L-lysyl-D-alanyl-D-alanine + di-trans,octa-cis-undecaprenyl phosphate = Mur2Ac(oyl-L-Ala-gamma-D-Glu-L-Lys-D-Ala-D-Ala)-di-trans,octa-cis-undecaprenyl diphosphate + UMP [RHEA:21920]
Member: undecaprenyldiphospho-muramoylpentapeptide beta-N-acetylglucosaminyltransferase (EC 2.4.1.227). Genes: murG (FD16_GL002310, A0A0R1W502)
  Mur2Ac(oyl-L-Ala-gamma-D-Glu-L-Lys-D-Ala-D-Ala)-di-trans,octa-cis-undecaprenyl diphosphate + UDP-N-acetyl-alpha-D-glucosamine = beta-D-GlcNAc-(1->4)-Mur2Ac(oyl-L-Ala-gamma-D-Glu-L-Lys-D-Ala-D-Ala)-di-trans,octa-cis-undecaprenyl diphosphate + UDP + H(+) [RHEA:23192]
Member: UDP-N-acetylmuramate--L-alanine ligase (EC 6.3.2.8). Genes: murC (FD16_GL001393, A0A0R1W5U1)
  UDP-N-acetyl-alpha-D-muramate + L-alanine + ATP = UDP-N-acetyl-alpha-D-muramoyl-L-alanine + ADP + phosphate + H(+) [RHEA:23372]
Member: UDP-N-acetylmuramoyl-L-alanyl-D-glutamate--2,6-diaminopimelate ligase (EC 6.3.2.13). Genes: murE (FD16_GL002173, A0A0R1W569)
  UDP-N-acetyl-alpha-D-muramoyl-L-alanyl-D-glutamate + meso-2,6-diaminopimelate + ATP = UDP-N-acetyl-alpha-D-muramoyl-L-alanyl-gamma-D-glutamyl-meso-2,6-diaminopimelate + ADP + phosphate + H(+) [RHEA:23676]
Member: UDP-N-acetylmuramoyl-tripeptide--D-alanyl-D-alanine ligase (EC 6.3.2.10). Genes: murF (FD16_GL002080, A0A0R1W0T2)
  D-alanyl-D-alanine + UDP-N-acetyl-alpha-D-muramoyl-L-alanyl-gamma-D-glutamyl-meso-2,6-diaminopimelate + ATP = UDP-N-acetyl-alpha-D-muramoyl-L-alanyl-gamma-D-glutamyl-meso-2,6-diaminopimeloyl-D-alanyl-D-alanine + ADP + phosphate + H(+) [RHEA:28374]
  UDP-N-acetyl-alpha-D-muramoyl-L-alanyl-gamma-D-glutamyl-L-lysine + D-alanyl-D-alanine + ATP = UDP-N-acetyl-alpha-D-muramoyl-L-alanyl-gamma-D-glutamyl-L-lysyl-D-alanyl-D-alanine + ADP + phosphate + H(+) [RHEA:16085]
Member: lipid II isoglutaminyl synthase (glutamine-hydrolyzing) (EC 6.3.5.13); glutaminase (EC 3.5.1.2). Genes: gatD (FD16_GL000101, A0A0R1WHJ4)
  beta-D-GlcNAc-(1->4)-Mur2Ac(oyl-L-Ala-gamma-D-Glu-L-Lys-D-Ala-D-Ala)-di-trans,octa-cis-undecaprenyl diphosphate + L-glutamine + ATP + H2O = beta-D-GlcNAc-(1->4)-Mur2Ac(oyl-L-Ala-D-isoglutaminyl-L-Lys-D-Ala-D-Ala)-di-trans,octa-cis-undecaprenyl diphosphate + L-glutamate + ADP + phosphate + H(+) [RHEA:57928]
  L-glutamine + H2O = L-glutamate + NH4(+) [RHEA:15889]
Member: lipid II isoglutaminyl synthase (glutamine-hydrolyzing) (EC 6.3.5.13). Genes: murT (FD16_GL000100, A0A0R1WD34)
  beta-D-GlcNAc-(1->4)-Mur2Ac(oyl-L-Ala-gamma-D-Glu-L-Lys-D-Ala-D-Ala)-di-trans,octa-cis-undecaprenyl diphosphate + L-glutamine + ATP + H2O = beta-D-GlcNAc-(1->4)-Mur2Ac(oyl-L-Ala-D-isoglutaminyl-L-Lys-D-Ala-D-Ala)-di-trans,octa-cis-undecaprenyl diphosphate + L-glutamate + ADP + phosphate + H(+) [RHEA:57928]
  beta-D-GlcNAc-(1->4)-Mur2Ac(oyl-L-Ala-gamma-D-Glu-L-Lys-D-Ala-D-Ala)-di-trans,octa-cis-undecaprenyl diphosphate + ATP = beta-D-GlcNAc-(1->4)-Mur2Ac(oyl-L-Ala-gamma-D-O-P-Glu-L-Lys-D-Ala-D-Ala)-di-trans,octa-cis-undecaprenyl diphosphate + ADP [RHEA:59488]
  beta-D-GlcNAc-(1->4)-Mur2Ac(oyl-L-Ala-gamma-D-O-P-Glu-L-Lys-D-Ala-D-Ala)-di-trans,octa-cis-undecaprenyl diphosphate + NH4(+) = beta-D-GlcNAc-(1->4)-Mur2Ac(oyl-L-Ala-D-isoglutaminyl-L-Lys-D-Ala-D-Ala)-di-trans,octa-cis-undecaprenyl diphosphate + phosphate + H(+) [RHEA:57932]
Other members. Genes: FD16_GL001500 (A0A0R1VWQ4), FD16_GL001487 (A0A0R1W1D6), FD16_GL001193 (A0A0R1W2Z7), FD16_GL001667 (A0A0R1W6G2), FD16_GL002198 (A0A0R1WAC6), FD16_GL001260 (A0A0R1WGI9)
